Galactose metabolism in Arthrobacter alpinus ERGS4 06
Subsystem of EMBL GEMs Arthrobacter alpinus ERGS4 06, a genome-scale metabolic model of Arthrobacter alpinus ERGS4 06. It holds 4 reactions and 2 genes.
The model file names no subsystems; reactions are grouped by the subsystem or pathway that their identifiers have in BiGG, VMH, KEGG or MetaCyc, so a group may be only a fragment of its pathway.

reaction | equation | compartment | EC | gene rule | PMID
GALT: Galactose 1 phosphate uridylyltransferase | Alpha-D-Galactose 1-phosphate + H+ + UTP <=> Diphosphate + UDPgalactose | cytosol | 2.7.7.64 | WP_062291535.1 | -
RAFGH: Raffinose galactohydrolase | H2O + Raffinose => D-Galactose + Sucrose | cytosol | 3.2.1.22 | WP_062285527.1 | -
GLCAASE3: Beta-glucuronidase (tryptophanyl) | H2O + Tryptophanyl-beta-D-glucuronide => D-Glucuronate + H+ + L-Tryptophan | cytosol | - | - | -
GLCURT: Glucuronosyltransferase (tryptophanyl) | L-Tryptophan + UDP-D-glucuronate <=> UDP + Tryptophanyl-beta-D-glucuronide | cytosol | - | - | -